Selenocysteinyl-tRNA(Sec) biosynthesis in Vibrio fortis

Class: Aminoacyl-tRNA biosynthesis. Proteins placed by automatic annotation (unreviewed entries).

Sub-pathway: L-seryl-tRNA(Sec) from L-serine and tRNA(Sec)
Step 1 of 1: serine--tRNA ligase (EC 6.1.1.11). Genes: serS (VFDL14_02510, A0A066UPQ6)
  tRNA(Ser) + L-serine + ATP = L-seryl-tRNA(Ser) + AMP + diphosphate + H(+) [RHEA:12292]
  tRNA(Sec) + L-serine + ATP = L-seryl-tRNA(Sec) + AMP + diphosphate + H(+) [RHEA:42580]
